Chlorophyll biosynthesis in Anabas testudineus

Class: Porphyrin-containing compound metabolism. Proteins placed by automatic annotation (unreviewed entries).

Other members. Genes: RFC2 (A0A7N5ZV54)
